Organism: Musa acuminata
Source: MapMan bin assignment (PLAZA 5.0)

Genes assigned to this bin (1):
- Ma11_g08340

MapMan bin: Protein modification > lipidation > glycophosphatidylinositol (GPI) anchor addition > GPI transamidase complex > component PIG-S
Identifier: 18.3.4.2.2
Parent bin: Protein modification > lipidation > glycophosphatidylinositol (GPI) anchor addition > GPI transamidase complex
